# Staphylococcus simiae NCTC13838

Carbohydrate-active enzymes of this genome, by CAZy family (locus or protein name [GenBank protein]).
Taxonomy ID: 308354
Lineage: cellular organisms; Bacteria; Bacillati; Bacillota; Bacilli; Caryophanales; Staphylococcaceae; Staphylococcus
Glycoside Hydrolases (GH) in 12 proteins; GlycosylTransferases (GT) in 20 proteins; Carbohydrate Esterases (CE) in 2 proteins; Carbohydrate-Binding Modules (CBM) in 4 proteins

GH1
  SAMEA4384339_02035 (LacG) [SNV78175.1]
  SAMEA4384339_00232 (BglA) [SNV59256.1]
GH13
  SAMEA4384339_01398 (MalA) [SNV72464.1]
  SAMEA4384339_00394 (TreA) [SNV61157.1]
GH32
  SAMEA4384339_00197 (SacA) [SNV58627.1]
  SAMEA4384339_01876 (ScrB) [SNV76519.1]
GH73
  SAMEA4384339_01655 (Atl_2) [SNV75087.1]
  SAMEA4384339_02136 (Atl_3) [SNV79544.1]
  SAMEA4384339_02450 [SNV84416.1]
  SAMEA4384339_00964 (Atl_1) [SNV67740.1]
GHnc
  SAMEA4384339_01931 (SceD) [SNV77054.1]
  SAMEA4384339_02374 (IsaA) [SNV82717.1]
GT2
  SAMEA4384339_00214 (Tagf_3) [SNV58849.1]
  SAMEA4384339_02369 (CrtQ) [SNV82662.1]
  SAMEA4384339_00648 (YfdH) [SNV64076.1]
  SAMEA4384339_02462 (IcaA) [SNV84544.1]
  SAMEA4384339_00583 (TagX) [SNV63233.1]
GT4
  SAMEA4384339_00183 (Tagf2_2) [SNV58359.1]
  SAMEA4384339_00211 (Tage_2) [SNV58817.1]
  SAMEA4384339_00514 (Tage_4) [SNV62262.1]
  SAMEA4384339_00182 (Tagf2_1) [SNV58334.1]
  SAMEA4384339_00513 (Tage_3) [SNV62250.1]
  SAMEA4384339_01355 (PimB) [SNV71942.1]
  SAMEA4384339_00209 (Tage_1) [SNV58798.1]
GT26
  SAMEA4384339_00579 (TagA) [SNV63181.1]
GT28
  SAMEA4384339_00866 (UgtP) [SNV66643.1]
  SAMEA4384339_01318 (MurG) [SNV71502.1]
GT51
  SAMEA4384339_01347 (PonA) [SNV71839.1]
  SAMEA4384339_01614 (SgtA) [SNV74692.1]
  SAMEA4384339_01793 (MgT) [SNV75970.1]
GT119
  SAMEA4384339_01025 (Ftsw_1) [SNV68353.1]
  SAMEA4384339_01919 (Ftsw_2) [SNV76920.1]
CE4
  SAMEA4384339_02464 (IcaB) [SNV84568.1]
CE9
  SAMEA4384339_00645 (NagA) [SNV64042.1]
CBM50
  SAMEA4384339_01375 (EbpS) [SNV72186.1]
  SAMEA4384339_00701 (LysM) [SNV64768.1]
CBM50+CBM50
  SAMEA4384339_00607 (SsaA) [SNV63557.1]
CBM50+CBM50+CBM50+CBM50
  SAMEA4384339_00383 (Sle1) [SNV60908.1]